A KEGG organism pathway
Organism: Pseudovibrio sp. FO-BEG1 (Prokaryotes > Bacteria > Alphaproteobacteria > Pseudovibrio)
Genes are placed on KEGG's reference pathway by orthology. The organism may not use every step.

## Reaction sequence 1
(1) 5-(2-Hydroxyethyl)-4-methylthiazole => 4-Methyl-5-(2-phosphooxyethyl)thiazole. ATP + 5-(2-Hydroxyethyl)-4-methylthiazole <=> ADP + 4-Methyl-5-(2-phosphooxyethyl)thiazole (R04448, EC 2.7.1.50). Catalysed by hydroxyethylthiazole kinase: thiM (PSE_0622), thiM (PSE_4138).
(2) New starting compound: 4-Amino-5-hydroxymethyl-2-methylpyrimidine => 4-Amino-2-methyl-5-(phosphooxymethyl)pyrimidine. ATP + 4-Amino-5-hydroxymethyl-2-methylpyrimidine <=> ADP + 4-Amino-2-methyl-5-(phosphooxymethyl)pyrimidine (R03471, EC 2.7.1.49). Catalysed by hydroxymethylpyrimidine/phosphomethylpyrimidine kinase: thiD (PSE_4137).
(3) 4-Amino-2-methyl-5-(phosphooxymethyl)pyrimidine => 4-Amino-5-hydroxymethyl-2-methylpyrimidine diphosphate. ATP + 4-Amino-2-methyl-5-(phosphooxymethyl)pyrimidine <=> ADP + 4-Amino-5-hydroxymethyl-2-methylpyrimidine diphosphate (R04509, EC 2.7.4.7). Catalysed by hydroxymethylpyrimidine/phosphomethylpyrimidine kinase: thiD.
(4) 4-Amino-5-hydroxymethyl-2-methylpyrimidine diphosphate + 4-Methyl-5-(2-phosphooxyethyl)thiazole => Thiamin monophosphate. 4-Amino-5-hydroxymethyl-2-methylpyrimidine diphosphate + 4-Methyl-5-(2-phosphooxyethyl)thiazole <=> Diphosphate + Thiamin monophosphate (R03223, EC 2.5.1.3). Catalysed by thiamine-phosphate pyrophosphorylase: thiE (PSE_0621), thiE (PSE_0907), thiE (PSE_3819), thiE (PSE_4699).

## Reaction sequence 2 (genes listed for only part of it)
(1) Sulfur-carrier protein => Adenylyl-[sulfur-carrier protein]. Reaction R07459. No gene is listed for this step.
(2) Adenylyl-[sulfur-carrier protein] => Thiocarboxy-[sulfur-carrier protein]. Reaction R07461. No gene is listed for this step.
(3) New starting compound: Glycine => Iminoglycine. Glycine + Oxygen <=> Iminoglycine + Hydrogen peroxide (R07463, EC 1.4.3.19). Catalysed by glycine oxidase: PSE_0093, thiO (PSE_0910).
(4) 1-Deoxy-D-xylulose 5-phosphate + Iminoglycine + Thiocarboxy-[sulfur-carrier protein] => 2-[(2R,5Z)-2-Carboxy-4-methylthiazol-5(2H)-ylidene]ethyl phosphate. 1-Deoxy-D-xylulose 5-phosphate + Iminoglycine + Thiocarboxy-[sulfur-carrier protein] <=> 2-[(2R,5Z)-2-Carboxy-4-methylthiazol-5(2H)-ylidene]ethyl phosphate + Sulfur-carrier protein + 2 H2O (R10247, EC 2.8.1.10). Catalysed by thiazole synthase: thiG (PSE_0908).
(5) 2-[(2R,5Z)-2-Carboxy-4-methylthiazol-5(2H)-ylidene]ethyl phosphate => 2-(2-Carboxy-4-methylthiazol-5-yl)ethyl phosphate. Reaction R09977. No gene is listed for this step.
(6) New starting compound: Aminoimidazole ribotide => 4-Amino-2-methyl-5-(phosphooxymethyl)pyrimidine. Aminoimidazole ribotide + S-Adenosyl-L-methionine <=> 4-Amino-2-methyl-5-(phosphooxymethyl)pyrimidine + 5'-Deoxyadenosine + L-Methionine + Formate + CO (R03472, EC 4.1.99.17). Catalysed by phosphomethylpyrimidine synthase: thiC (PSE_0911).
(7) 4-Amino-2-methyl-5-(phosphooxymethyl)pyrimidine => 4-Amino-5-hydroxymethyl-2-methylpyrimidine diphosphate. Reaction R04509 (thiD), as in step 3 of reaction sequence 1.
(8) 4-Amino-5-hydroxymethyl-2-methylpyrimidine diphosphate + 2-(2-Carboxy-4-methylthiazol-5-yl)ethyl phosphate => Thiamin monophosphate. 4-Amino-5-hydroxymethyl-2-methylpyrimidine diphosphate + 2-(2-Carboxy-4-methylthiazol-5-yl)ethyl phosphate <=> Thiamin monophosphate + Diphosphate + CO2 (R10712, EC 2.5.1.3). Catalysed by thiamine-phosphate pyrophosphorylase: thiE.
(9) Thiamin monophosphate => Thiamin diphosphate. ATP + Thiamin monophosphate <=> ADP + Thiamin diphosphate (R00617, EC 2.7.4.16). Catalysed by thiamine-monophosphate kinase: thiL (PSE_3582).

## Further reactions
- Thiamin monophosphate => Thiamine. Thiamin monophosphate + H2O <=> Thiamine + Orthophosphate (R02135, EC 3.1.3.1, 3.1.3.100). Catalysed by alkaline phosphatase: PSE_2813; ribosome biogenesis GTPase / thiamine phosphate phosphatase: PSE_0572.
- Thiamin diphosphate => Thiamin monophosphate. Thiamin diphosphate + H2O <=> Thiamin monophosphate + Orthophosphate (R00615, EC 3.6.1.-). Catalysed by ribosome biogenesis GTPase / thiamine phosphate phosphatase: PSE_0572.
- Thiamin diphosphate => Thiamin triphosphate. Thiamin diphosphate + ADP <=> Thiamin triphosphate + AMP (R11319, EC 2.7.4.3). Catalysed by adenylate kinase: adk (PSE_3858).
- Thiamine => 4-Amino-5-hydroxymethyl-2-methylpyrimidine + 5-(2-Hydroxyethyl)-4-methylthiazole. Thiamine + H2O <=> 4-Amino-5-hydroxymethyl-2-methylpyrimidine + 5-(2-Hydroxyethyl)-4-methylthiazole + H+ (R02133, EC 3.5.99.2). Catalysed by thiaminase (transcriptional activator TenA): tenA (PSE_3005), tenA (PSE_4898).
- 4-Amino-5-aminomethyl-2-methylpyrimidine => 4-Amino-5-hydroxymethyl-2-methylpyrimidine. 4-Amino-5-aminomethyl-2-methylpyrimidine + H2O <=> 4-Amino-5-hydroxymethyl-2-methylpyrimidine + Ammonia (R09993, EC 3.5.99.2). Catalysed by thiaminase (transcriptional activator TenA): tenA.
- D-Glyceraldehyde 3-phosphate + Pyruvate => 1-Deoxy-D-xylulose 5-phosphate. Pyruvate + D-Glyceraldehyde 3-phosphate <=> 1-Deoxy-D-xylulose 5-phosphate + CO2 (R05636, EC 2.2.1.7). Catalysed by 1-deoxy-D-xylulose-5-phosphate synthase: dxs (PSE_1658).
- [Enzyme]-cysteine + L-Cysteine => [Enzyme]-S-sulfanylcysteine. [Enzyme]-cysteine + L-Cysteine <=> [Enzyme]-S-sulfanylcysteine + L-Alanine (R07460, EC 2.8.1.7). Catalysed by cysteine desulfurase: nifS (PSE_2998).

Name of this pathway: Thiamine metabolism - Pseudovibrio sp. FO-BEG1
KEGG pathway psf00730
Class: Metabolism > Metabolism of cofactors and vitamins

## Modules complete in this genome
- Thiamine salvage pathway, HMP/HET => TMP (M00899)
